# Glycerophospholipid metabolism - Pandoraea pnomenusa RB38
KEGG pathway ppno00564
Organism: Pandoraea pnomenusa RB38 (Prokaryotes > Bacteria > Betaproteobacteria > Pandoraea)
Projected from a reference pathway through KEGG orthologs, so not all of it need apply to this organism.
Class: Metabolism > Lipid metabolism

Phosphatidylethanolamine (PE) biosynthesis, PA => PS => PE (module M00093, complete in this genome):
(1) Phosphatidate => CDP-diacylglycerol. CTP + Phosphatidate <=> Diphosphate + CDP-diacylglycerol (R01799, EC 2.7.7.41). Catalysed by phosphatidate cytidylyltransferase: DA70_05265.
(2) CDP-diacylglycerol => Phosphatidylserine. CDP-diacylglycerol + L-Serine <=> CMP + Phosphatidylserine (R01800, EC 2.7.8.8). Catalysed by CDP-diacylglycerol---serine O-phosphatidyltransferase: DA70_01740.
(3) Phosphatidylserine => Phosphatidylethanolamine. Phosphatidylserine <=> Phosphatidylethanolamine + CO2 (R02055, EC 4.1.1.65). Catalysed by phosphatidylserine decarboxylase: DA70_01735, DA70_03725, DA70_08955.

Further reactions:
sn-Glycero-3-phosphocholine => sn-Glycerol 3-phosphate + Choline. sn-Glycero-3-phosphocholine + H2O <=> Choline + sn-Glycerol 3-phosphate (R01030, EC 3.1.4.46). Catalysed by glycerophosphoryl diester phosphodiesterase: ugpQ (DA70_21840).
sn-Glycerol 3-phosphate <=> Glycerone phosphate. sn-Glycerol 3-phosphate + NAD+ <=> Glycerone phosphate + NADH + H+ (R00842, EC 1.1.1.94). Catalysed by glycerol-3-phosphate dehydrogenase (NAD(P)+): DA70_13885.
1-Acyl-sn-glycerol 3-phosphate => Phosphatidate. Phosphatidate + CoA <=> 1-Acyl-sn-glycerol 3-phosphate + Acyl-CoA (R02241, EC 2.3.1.51). Catalysed by 1-acyl-sn-glycerol-3-phosphate acyltransferase: DA70_19530, DA70_19830.
sn-Glycerol 3-phosphate <=> Glycerone phosphate. sn-Glycerol 3-phosphate + NADP+ <=> Glycerone phosphate + NADPH + H+ (R00844, EC 1.1.1.94). Catalysed by glycerol-3-phosphate dehydrogenase (NAD(P)+): DA70_13885.
sn-Glycerol 3-phosphate <=> Glycerone phosphate. sn-Glycerol 3-phosphate + FAD <=> Glycerone phosphate + FADH2 (R00848, EC 1.1.5.3). Catalysed by glycerol-3-phosphate dehydrogenase: DA70_01100.
sn-Glycerol 3-phosphate => 1-Acyl-sn-glycerol 3-phosphate. Acyl phosphate + sn-Glycerol 3-phosphate <=> 1-Acyl-sn-glycerol 3-phosphate + Orthophosphate (R12241, EC 2.3.1.275). Catalysed by acyl phosphate:glycerol-3-phosphate acyltransferase: DA70_21215.
sn-Glycero-3-phosphoethanolamine => Ethanolamine + sn-Glycerol 3-phosphate. sn-Glycero-3-phosphoethanolamine + H2O <=> Ethanolamine + sn-Glycerol 3-phosphate (R01470, EC 3.1.4.46). Catalysed by glycerophosphoryl diester phosphodiesterase: ugpQ.
CDP-diacylglycerol => Phosphatidylglycerophosphate. CDP-diacylglycerol + sn-Glycerol 3-phosphate <=> CMP + Phosphatidylglycerophosphate (R01801, EC 2.7.8.5). Catalysed by CDP-diacylglycerol---glycerol-3-phosphate 3-phosphatidyltransferase: DA70_20615.
Phosphatidylglycerophosphate => Phosphatidylglycerol. Phosphatidylglycerophosphate + H2O <=> Phosphatidylglycerol + Orthophosphate (R02029, EC 3.1.3.27). Catalysed by phosphatidylglycerophosphatase A: DA70_19330.
Phosphatidylglycerol => Cardiolipin. 2 Phosphatidylglycerol <=> Cardiolipin + Glycerol (R07390, EC 2.7.8.-). Catalysed by cardiolipin synthase A/B: DA70_05365, DA70_12365.
Phosphatidylglycerol => Cardiolipin. Phosphatidylglycerol + Phosphatidylethanolamine <=> Cardiolipin + Ethanolamine (R11062, EC 2.7.8.-). Catalysed by cardiolipin synthase C: DA70_17630.

Modules complete in this genome:
Phosphatidylethanolamine (PE) biosynthesis, PA => PS => PE (M00093)
